# Inositol phosphate metabolism - Thermus brockianus
KEGG pathway tbc00562
Organism: Thermus brockianus (Prokaryotes > Bacteria > Deinococcota > Thermus)
Genes are placed on KEGG's reference pathway by orthology. The organism may not use every step.
Class: Metabolism > Carbohydrate metabolism

Reactions:
* 1D-myo-Inositol 3-phosphate => myo-Inositol. 1D-myo-Inositol 3-phosphate + H2O <=> myo-Inositol + Orthophosphate (R01187, EC 3.1.3.25). Catalysed by myo-inositol-1(or 4)-monophosphatase: A0O31_00757.
* Inositol 1-phosphate => myo-Inositol. Inositol 1-phosphate + H2O <=> myo-Inositol + Orthophosphate (R01185, EC 3.1.3.25). Catalysed by myo-inositol-1(or 4)-monophosphatase: A0O31_00757.
* 3-Oxopropanoate => Acetyl-CoA. 3-Oxopropanoate + CoA + NAD+ <=> Acetyl-CoA + CO2 + NADH + H+ (R00705, EC 1.2.1.18, 1.2.1.27). Catalysed by malonate-semialdehyde dehydrogenase (acetylating) / methylmalonate-semialdehyde dehydrogenase: A0O31_02340.
* 3-Oxopropanoate => Acetyl-CoA. 3-Oxopropanoate + CoA + NADP+ <=> Acetyl-CoA + CO2 + NADPH + H+ (R00706, EC 1.2.1.18). Catalysed by malonate-semialdehyde dehydrogenase (acetylating) / methylmalonate-semialdehyde dehydrogenase: A0O31_02340.
* Glycerone phosphate => D-Glyceraldehyde 3-phosphate. D-Glyceraldehyde 3-phosphate <=> Glycerone phosphate (R01015, EC 5.3.1.1). Catalysed by triosephosphate isomerase (TIM): tpiA (A0O31_02204).
* myo-Inositol 4-phosphate => myo-Inositol. myo-Inositol 4-phosphate + H2O <=> myo-Inositol + Orthophosphate (R01186, EC 3.1.3.25). Catalysed by myo-inositol-1(or 4)-monophosphatase: A0O31_00757.
